Solute transport > channels > AMT family
Oryza sativa Kitaake, MapMan bin assignment (PLAZA 5.0)

Identifier: 24.3.4
Parent bin: Solute transport > channels
Child terms with annotated genes: Solute transport > channels > AMT family > ammonium transporter (AMT1) (3); Solute transport > channels > AMT family > ammonium transporter (AMT2/3) (8)

Solute transport > channels > AMT family > ammonium transporter (AMT1) (3):
- OsKitaake04g193300
- OsKitaake02g251100
- OsKitaake02g251000

Solute transport > channels > AMT family > ammonium transporter (AMT2/3) (8):
- OsKitaake01g388200
- OsKitaake01g388300
- OsKitaake01g415000
- OsKitaake02g203900
- OsKitaake03g406900
- OsKitaake05g192900
- OsKitaake11g000600
- OsKitaake12g003600
